Parkinson disease - Trichechus manatus latirostris (Florida manatee)
KEGG pathway tmu05012
Organism: Trichechus manatus latirostris (Florida manatee) (Eukaryotes > Animals > Mammals > other Eutheria)
Projected from a reference pathway through KEGG orthologs, so not all of it need apply to this organism.
Class: Human Diseases > Neurodegenerative disease

Interactions and regulation (reference wiring, genes placed by orthology)
* UBA1/UBA7 binds UBA52/UBC/RPS27A.
* PRKN has lost its interaction with UBE2L3/UBE2L6, the complex of PSMA6 group (PSMA6, PSMA2, PSMA4, PSMA7, PSMA8, PSMA5, PSMA1, PSMA3, PSMB6, PSMB7, PSMB3, PSMB2, PSMB5, PSMB1, PSMB4) + PSMC2 group (PSMC2, PSMC1, PSMC4, PSMC6, PSMC3, PSMC5, PSMD2, PSMD1, PSMD3, PSMD9, PSMD12, PSMD11, PSMD6, PSMD7, PSMD13, PSMD4, PSMD14, PSMD8, ADRM1, SEM1), SNCA, GPR37, SEPTIN5 and SNCAIP.
* UBE2L3/UBE2L6 binds UBA52/UBC/RPS27A.
* UBA52/UBC/RPS27A binds UBA52/UBC/RPS27A.
* SNCA inhibits the complex of PSMA6 group + PSMC2 group.
* SNCA inhibits HSPA5.
* HSPA5 inhibits ATF6, ERN1 and EIF2AK3.
* ATF6 induces expression of DDIT3.
* EIF2AK3 activates EIF2S1.
* EIF2S1 activates ATF4.
* ATF4 induces expression of DDIT3.
* ERN1 activates XBP1.
* Adenosine activates ADORA2A.
* ADORA2A activates GNAL/GNAS/101348142 [GNAS].
* GNAL/GNAS/101348142 [GNAS] activates ADCY5.
* ADCY5 activates 3',5'-Cyclic AMP.
* 3',5'-Cyclic AMP activates PRKACB/PRKACA.
* Calcium cation activates CALM3 group (CALM3, CALML4, CALM2, CALM1, CALML6, 101358846 [CALM], 101359111 [CALM]).
* CALM3 group activates CAMK2B group (CAMK2B, CAMK2D, CAMK2A, CAMK2G).
* CAMK2B group activates MAPT by phosphorylation.
* PRKN activates PLCG1.
* PLCG1 activates D-myo-Inositol 1,4,5-trisphosphate and Diacylglycerol.
* D-myo-Inositol 1,4,5-trisphosphate activates ITPR1/ITPR2/ITPR3.
* ITPR1/ITPR2/ITPR3 activates Calcium cation.
* PRKN has lost its interaction with MAOA/MAOB.
* SNCA has lost its interaction with TH.
* Dopamine has lost its interaction with DRD2 and DRD1.
* DRD2 has lost its interaction with GNAI2/GNAI1/GNAI3.
* GNAI2/GNAI1/GNAI3 has lost its interaction with ADCY5.
* DRD1 has lost its interaction with GNAL/GNAS/101348142 [GNAS].
* GNAL/GNAS/101348142 [GNAS] has lost its interaction with ADCY5.
* ADCY5 has lost its interaction with 3',5'-Cyclic AMP.
* 3',5'-Cyclic AMP has lost its interaction with PRKACB/PRKACA.
* SNCA inhibits SLC18A1/SLC18A2.
* Rotenone inhibits NDUFV1 group (NDUFV1, NDUFV2, NDUFV3, NDUFA1, NDUFA2, NDUFA3, COXFA4L2, COXFA4, NDUFA5, NDUFA7, NDUFA8, NDUFA9, NDUFA10, NDUFAB1, NDUFA11, NDUFA12, NDUFA13, NDUFB1, NDUFB2, NDUFB3, NDUFB4, NDUFB5, NDUFB6, NDUFB7, NDUFB8, NDUFB9, NDUFB10, NDUFB11, NDUFS1, NDUFS2, NDUFS3, NDUFS4, NDUFS5, NDUFS6, NDUFS7, NDUFS8, NDUFC1, NDUFC2, 111821539 [NDUFA1]).
* Manganese inhibits SDHA group (SDHA, SDHB, SDHC, SDHD).
* 1-Methyl-4-phenylpyridinium inhibits NDUFV1 group.
* PINK1 inhibits NDUFV1 group.
* SNCA inhibits NDUFV1 group.
* Calcium cation activates VDAC1 group (VDAC1, SLC25A5, SLC25A31, SLC25A6, SLC25A4, PPIF, VDAC2, VDAC3).
* VDAC1 group activates 101340375 [CYC] group (101340375 [CYC], 101351271 [CYC], 101354940 [CYC], 101355182 [CYC]).
* 101340375 [CYC] group activates CASP9.
* CASP9 activates CASP3.
* TRAP1 inhibits 101340375 [CYC] group.
* PINK1 has lost its interaction with HTRA2.
* HTRA2 inhibits 101340375 [CYC] group.
* APAF1 activates CASP9.
* Maneb inhibits 101349349 [UQCRFS1] group (101349349 [UQCRFS1], 101359231 [CYC1], 101350351 [QCR1], 101350954 [QCR2], 101349519 [QCR6], 101359862 [QCR7], 101353511 [QCR8], 101358587 [QCR9], 101352977 [QCR10]).
* PINK1 has lost its interaction with PRKN.
* PRKN has lost its interaction with MFN1/MFN2.
* PARK7 has lost its interaction with BCL2L1.
* BCL2L1 has lost its interaction with BAX.
* BAX activates 101340375 [CYC] group.
* PRKN has lost its interaction with BAX.
* SNCA inhibits KIF5B group (KIF5B, KIF5C, KIF5A, KLC3, KLC2, KLC1, KLC4).
* TUBA8 group (TUBA8, TUBA1A, TUBAL3, 101343251 [TUBA], 101350966 [TUBA], 101353946 [TUBA], 101354459 [TUBA], 101354547 [TUBA], 101354885 [TUBA]) binds TUBB group (TUBB, TUBB6, TUBB4B, TUBB4A, TUBB1, 101340765 [TUBB], 101351152 [TUBB], 101362075 [TUBB]).
* Reactive oxygen species inhibits KEAP1 and TXN2.
* TXN2 inhibits the complex of DAXX + MAP3K5.
* The complex of DAXX + MAP3K5 activates MAPK8/MAPK10/MAPK9.
* KEAP1 inhibits NFE2L2.
* NFE2L2 induces expression of TXN2.
* DAXX has lost its interaction with PARK7 and TP53.
* PARK7 has lost its interaction with the complex of DAXX + MAP3K5, NFE2L2 and TP53.
* TP53 induces expression of DUSP1.

Genes
* SDHA (101357812): succinate dehydrogenase [ubiquinone] flavoprotein subunit, mitochondrial isoform X2 [K00234; EC 1.3.5.1]
* SDHB (101353562): succinate dehydrogenase [ubiquinone] iron-sulfur subunit, mitochondrial [K00235; EC 1.3.5.1]
* SDHC (101346550): succinate dehydrogenase cytochrome b560 subunit, mitochondrial [K00236]
* SDHD (101348027): succinate dehydrogenase [ubiquinone] cytochrome b small subunit, mitochondrial isoform X1 [K00237]
* MAOA (101351235): monoamine oxidase [K00274; EC 1.4.3.4]
* MAOB (101360324): monoamine oxidase [K00274; EC 1.4.3.4]
* 101349349: cytochrome b-c1 complex subunit Rieske, mitochondrial [K00411; EC 7.1.1.8]
* 101359231: cytochrome c1, heme protein, mitochondrial [K00413]
* 101350351: cytochrome b-c1 complex subunit 1, mitochondrial [K00414]
* 101350954: cytochrome b-c1 complex subunit 2, mitochondrial [K00415]
* 101349519: cytochrome b-c1 complex subunit 6, mitochondrial isoform X1 [K00416]
* 101359862: cytochrome b-c1 complex subunit 7 [K00417]
* 101353511: cytochrome b-c1 complex subunit 8 [K00418]
* 101358587: cytochrome b-c1 complex subunit 9 [K00419]
* 101352977: cytochrome b-c1 complex subunit 10 [K00420]
* TH (101347132): tyrosine 3-monooxygenase isoform X1 [K00501; EC 1.14.16.2]
* PLCG1 (101359597): 1-phosphatidylinositol 4,5-bisphosphate phosphodiesterase gamma-1 isoform X2 [K01116; EC 3.1.4.11]
* APAF1 (101349393): apoptotic protease-activating factor 1 isoform X1 [K02084]
* ATP5PB (101353320): ATP synthase F(0) complex subunit B1, mitochondrial [K02127]
* ATP5MC2 (101356865): ATP synthase F(0) complex subunit C2, mitochondrial [K02128]
* ATP5MC3 (101359449): ATP synthase F(0) complex subunit C3, mitochondrial [K02128]
* ATP5MC1 (101361354): ATP synthase F(0) complex subunit C1, mitochondrial isoform X2 [K02128]
* ATP5PF (101359345): ATP synthase-coupling factor 6, mitochondrial [K02131]
* ATP5F1A (101357898): ATP synthase subunit alpha, mitochondrial [K02132]
* ATP5F1B (101346922): ATP synthase subunit beta, mitochondrial [K02133; EC 7.1.2.2]
* ATP5F1D (101354265): ATP synthase subunit delta, mitochondrial [K02134]
* ATP5F1E (111822811): ATP synthase subunit epsilon, mitochondrial [K02135]
* ATP5F1C (101354520): ATP synthase subunit gamma, mitochondrial isoform X1 [K02136]
* ATP5PO (101340662): ATP synthase subunit O, mitochondrial isoform X2 [K02137]
* ATP5PD (101355087): ATP synthase subunit d, mitochondrial [K02138]
* BAX (101356564): apoptosis regulator BAX [K02159]
* CALM3 (101346240): calmodulin-3 [K02183]
* CALML4 (101346473): calmodulin-like protein 4 [K02183]
* CALM2 (101347126): calmodulin-2 isoform X2 [K02183]
* CALM1 (101358487): calmodulin [K02183]
* 101358846: LOW QUALITY PROTEIN: calmodulin-like protein 3 [K02183]
* 101359111: calmodulin-like [K02183]
* CALML6 (101361121): LOW QUALITY PROTEIN: calmodulin-like protein 6 [K02183]
* CASP3 (101354307): caspase-3 isoform X1 [K02187; EC 3.4.22.56]
* 101346963: cytochrome c oxidase subunit 4 isoform 2, mitochondrial [K02263]
* 101351241: cytochrome c oxidase subunit 4 isoform 1, mitochondrial [K02263]
* 101357118: cytochrome c oxidase subunit 5A, mitochondrial [K02264]
* 101343047: cytochrome c oxidase subunit 5B, mitochondrial [K02265]
* 101358698: cytochrome c oxidase subunit 6A2, mitochondrial [K02266]
* 101358762: cytochrome c oxidase subunit 6A1, mitochondrial [K02266]
* 101349067: cytochrome c oxidase subunit 6B1 [K02267]
* 101357728: cytochrome c oxidase subunit 6B2 [K02267]
* 101354643: cytochrome c oxidase subunit 6C [K02268]
* 101346028: cytochrome c oxidase subunit 7A2, mitochondrial [K02270]
* COX7A2L (101355564): cytochrome c oxidase subunit 7A-related protein, mitochondrial [K02270]
* 101347679: cytochrome c oxidase subunit 7B, mitochondrial [K02271]
* 101353725: cytochrome c oxidase subunit 7B2, mitochondrial [K02271]
* 101355622: cytochrome c oxidase subunit 7B2, mitochondrial-like [K02271]
* 111821449: cytochrome c oxidase subunit 7B, mitochondrial-like [K02271]
* 101345533: cytochrome c oxidase subunit 7C, mitochondrial [K02272]
* 111821885: cytochrome c oxidase subunit 8A, mitochondrial [K02273]
* DAXX (101352759): death-associated protein 6 [K02308]
* PSMA1 (101352422): proteasome subunit alpha type-1 [K02725; EC 3.4.25.1]
* PSMA2 (101355548): proteasome subunit alpha type-2 [K02726; EC 3.4.25.1]
* PSMA3 (101340422): proteasome subunit alpha type-3 [K02727; EC 3.4.25.1]
* PSMA4 (101356505): proteasome subunit alpha type-4 [K02728; EC 3.4.25.1]
* PSMA5 (101347799): proteasome subunit alpha type-5 [K02729; EC 3.4.25.1]
* PSMA6 (101355611): proteasome subunit alpha type-6 isoform X1 [K02730; EC 3.4.25.1]
* PSMA7 (101347133): proteasome subunit alpha type-7 [K02731; EC 3.4.25.1]
* PSMA8 (101354620): proteasome subunit alpha type-7-like isoform X1 [K02731; EC 3.4.25.1]
* PSMB1 (101359762): proteasome subunit beta type-1 [K02732; EC 3.4.25.1]
* PSMB2 (101346461): proteasome subunit beta type-2 [K02734; EC 3.4.25.1]
* PSMB3 (101348858): proteasome subunit beta type-3 isoform X1 [K02735; EC 3.4.25.1]
* PSMB4 (101343402): proteasome subunit beta type-4 [K02736; EC 3.4.25.1]
* PSMB5 (101343830): proteasome subunit beta type-5 [K02737; EC 3.4.25.1]
* PSMB6 (101343598): proteasome subunit beta type-6 [K02738; EC 3.4.25.1]
* PSMB7 (101359620): proteasome subunit beta type-7 [K02739; EC 3.4.25.1]
* UBA52 (101361963): ubiquitin-60S ribosomal protein L40 [K02927]
* UBC (111822114): polyubiquitin-C [K02927]
* RPS27A (101361983): ubiquitin-40S ribosomal protein S27a [K02977]
* PSMD2 (101358856): 26S proteasome non-ATPase regulatory subunit 2 [K03028]
* PSMD4 (101345005): 26S proteasome non-ATPase regulatory subunit 4 [K03029]
* PSMD14 (101346477): 26S proteasome non-ATPase regulatory subunit 14 [K03030]
* PSMD8 (101355652): 26S proteasome non-ATPase regulatory subunit 8 [K03031]
* PSMD1 (101355826): 26S proteasome non-ATPase regulatory subunit 1 isoform X3 [K03032]
* PSMD3 (101359024): 26S proteasome non-ATPase regulatory subunit 3 [K03033]
* PSMD12 (101349534): 26S proteasome non-ATPase regulatory subunit 12 [K03035]
* PSMD11 (101345656): 26S proteasome non-ATPase regulatory subunit 11 [K03036]
* PSMD6 (101344747): 26S proteasome non-ATPase regulatory subunit 6 [K03037]
* PSMD7 (101351436): 26S proteasome non-ATPase regulatory subunit 7 [K03038]
* PSMD13 (101340678): 26S proteasome non-ATPase regulatory subunit 13 [K03039]
* PSMC2 (101360911): 26S proteasome regulatory subunit 7 [K03061]
* PSMC1 (101341654): 26S proteasome regulatory subunit 4 [K03062]
* PSMC4 (101356704): 26S proteasome regulatory subunit 6B [K03063]
* PSMC6 (101354396): 26S proteasome regulatory subunit 10B [K03064]
* PSMC3 (101353268): 26S proteasome regulatory subunit 6A [K03065]
* PSMC5 (101353736): 26S proteasome regulatory subunit 8 [K03066]
* UBA1 (101354928): ubiquitin-like modifier-activating enzyme 1 [K03178; EC 6.2.1.45]
* EIF2S1 (101356436): eukaryotic translation initiation factor 2 subunit 1 [K03237]
* TXN2 (101352963): thioredoxin, mitochondrial [K03671]
* NDUFS1 (101354085): NADH-ubiquinone oxidoreductase 75 kDa subunit, mitochondrial isoform X1 [K03934; EC 7.1.1.2]
* NDUFS2 (101348326): NADH dehydrogenase [ubiquinone] iron-sulfur protein 2, mitochondrial [K03935; EC 7.1.1.2]
* NDUFS3 (101355560): NADH dehydrogenase [ubiquinone] iron-sulfur protein 3, mitochondrial [K03936; EC 7.1.1.2]
* NDUFS4 (101349133): NADH dehydrogenase [ubiquinone] iron-sulfur protein 4, mitochondrial [K03937]
* NDUFS5 (101357778): NADH dehydrogenase [ubiquinone] iron-sulfur protein 5 [K03938]
* NDUFS6 (101340730): NADH dehydrogenase [ubiquinone] iron-sulfur protein 6, mitochondrial [K03939]
* NDUFS7 (101347171): NADH dehydrogenase [ubiquinone] iron-sulfur protein 7, mitochondrial [K03940; EC 7.1.1.2]
* NDUFS8 (101341003): NADH dehydrogenase [ubiquinone] iron-sulfur protein 8, mitochondrial [K03941; EC 7.1.1.2]
* NDUFV1 (101342189): NADH dehydrogenase [ubiquinone] flavoprotein 1, mitochondrial isoform X1 [K03942; EC 7.1.1.2]
* NDUFV2 (101344328): NADH dehydrogenase [ubiquinone] flavoprotein 2, mitochondrial isoform X2 [K03943; EC 7.1.1.2]
* NDUFV3 (101352739): NADH dehydrogenase [ubiquinone] flavoprotein 3, mitochondrial isoform X2 [K03944]
* NDUFA1 (111821167): NADH dehydrogenase [ubiquinone] 1 alpha subcomplex subunit 1 [K03945]
* 111821539: NADH dehydrogenase [ubiquinone] 1 alpha subcomplex subunit 1-like [K03945]
* NDUFA2 (101347434): NADH dehydrogenase [ubiquinone] 1 alpha subcomplex subunit 2 [K03946]
* NDUFA3 (101356399): NADH dehydrogenase [ubiquinone] 1 alpha subcomplex subunit 3 [K03947]
* COXFA4L2 (101341663): NADH dehydrogenase [ubiquinone] 1 alpha subcomplex subunit 4-like 2 [K03948]
* COXFA4 (101356177): cytochrome c oxidase subunit NDUFA4 [K03948]
* NDUFA5 (101362071): NADH dehydrogenase [ubiquinone] 1 alpha subcomplex subunit 5 [K03949]
* NDUFA7 (101342417): NADH dehydrogenase [ubiquinone] 1 alpha subcomplex subunit 7 [K03951]
* NDUFA8 (101351585): NADH dehydrogenase [ubiquinone] 1 alpha subcomplex subunit 8 [K03952]
* NDUFA9 (101352289): NADH dehydrogenase [ubiquinone] 1 alpha subcomplex subunit 9, mitochondrial [K03953]
* NDUFA10 (101347207): NADH dehydrogenase [ubiquinone] 1 alpha subcomplex subunit 10, mitochondrial [K03954]
* NDUFAB1 (101355425): acyl carrier protein, mitochondrial [K03955]
* NDUFA11 (101353746): NADH dehydrogenase [ubiquinone] 1 alpha subcomplex subunit 11 [K03956]
* NDUFB1 (101361940): NADH dehydrogenase [ubiquinone] 1 beta subcomplex subunit 1 [K03957]
* NDUFB2 (101345814): NADH dehydrogenase [ubiquinone] 1 beta subcomplex subunit 2, mitochondrial [K03958]
* NDUFB3 (101343512): NADH dehydrogenase [ubiquinone] 1 beta subcomplex subunit 3 [K03959]
* NDUFB4 (101348161): NADH dehydrogenase [ubiquinone] 1 beta subcomplex subunit 4 [K03960]
* NDUFB5 (101347019): NADH dehydrogenase [ubiquinone] 1 beta subcomplex subunit 5, mitochondrial [K03961]
* NDUFB6 (101361585): NADH dehydrogenase [ubiquinone] 1 beta subcomplex subunit 6 [K03962]
* NDUFB7 (101350430): NADH dehydrogenase [ubiquinone] 1 beta subcomplex subunit 7 [K03963]
* NDUFB8 (101342802): NADH dehydrogenase [ubiquinone] 1 beta subcomplex subunit 8, mitochondrial [K03964]
* NDUFB9 (101348157): NADH dehydrogenase [ubiquinone] 1 beta subcomplex subunit 9 [K03965]
* NDUFB10 (101356612): NADH dehydrogenase [ubiquinone] 1 beta subcomplex subunit 10 [K03966]
* NDUFC1 (101346167): NADH dehydrogenase [ubiquinone] 1 subunit C1, mitochondrial [K03967]
* NDUFC2 (101345302): NADH dehydrogenase [ubiquinone] 1 subunit C2 [K03968]
* DRD1 (101349260): D(1A) dopamine receptor [K04144]
* DRD2 (101349901): D(2) dopamine receptor isoform X1 [K04145]
* GPR37 (101356259): prosaposin receptor GPR37 [K04243]
* ADORA2A (101346688): adenosine receptor A2a [K04266]
* PRKACB (101342638): cAMP-dependent protein kinase catalytic subunit beta isoform X1 [K04345; EC 2.7.11.11]
* PRKACA (101348995): cAMP-dependent protein kinase catalytic subunit alpha [K04345; EC 2.7.11.11]
* ATF4 (101345357): cyclic AMP-dependent transcription factor ATF-4 [K04374]
* MAPT (101360746): microtubule-associated protein tau isoform X1 [K04380]
* CASP9 (101355103): caspase 9 [K04399; EC 3.4.22.62]
* MAP3K5 (101346612): mitogen-activated protein kinase kinase kinase 5 isoform X1 [K04426; EC 2.7.11.25]
* MAPK8 (101343546): mitogen-activated protein kinase 8/9/10 (c-Jun N-terminal kinase) [K04440; EC 2.7.11.24]
* MAPK10 (101351734): mitogen-activated protein kinase 8/9/10 (c-Jun N-terminal kinase) [K04440; EC 2.7.11.24]
* MAPK9 (101351967): mitogen-activated protein kinase 8/9/10 (c-Jun N-terminal kinase) [K04440; EC 2.7.11.24]
* TP53 (101351852): cellular tumor antigen p53 [K04451]
* DDIT3 (101361189): DNA damage-inducible transcript 3 protein isoform X1 [K04452]
* CAMK2B (101353082): calcium/calmodulin-dependent protein kinase (CaM kinase) II [K04515; EC 2.7.11.17]
* CAMK2D (101353435): calcium/calmodulin-dependent protein kinase (CaM kinase) II [K04515; EC 2.7.11.17]
* CAMK2A (101359224): calcium/calmodulin-dependent protein kinase (CaM kinase) II [K04515; EC 2.7.11.17]
* CAMK2G (101361961): calcium/calmodulin-dependent protein kinase (CaM kinase) II [K04515; EC 2.7.11.17]
* SNCA (101356514): alpha-synuclein [K04528]
* UBE2L3 (111822315): ubiquitin-conjugating enzyme E2 L3 [K04552; EC 2.3.2.23]
* UBE2L6 (101359159): ubiquitin/ISG15-conjugating enzyme E2 L6 [K04553; EC 2.3.2.23]
* UBE2J2 (101354861): ubiquitin-conjugating enzyme E2 J2 [K04554; EC 2.3.2.23]
* UBE2G2 (101342527): ubiquitin-conjugating enzyme E2 G2 [K04555; EC 2.3.2.23]
* PRKN (101340669): E3 ubiquitin-protein ligase parkin [K04556; EC 2.3.2.31]
* SEPTIN5 (101349766): septin-5 [K04557]
* SNCAIP (101356906): synphilin-1 [K04558]
* 101341738: LOW QUALITY PROTEIN: superoxide dismutase [Cu-Zn]-like [K04565; EC 1.15.1.1]
* SOD1 (101358349): superoxide dismutase [Cu-Zn] [K04565; EC 1.15.1.1]
* BCL2L1 (101346361): bcl-2-like protein 1 isoform X1 [K04570]
* GNAI2 (101341952): guanine nucleotide-binding protein G(i) subunit alpha-2 isoform X1 [K04630]
* GNAI1 (101343271): guanine nucleotide-binding protein G(i) subunit alpha-1 [K04630]
* GNAI3 (101346092): guanine nucleotide-binding protein G(k) subunit alpha [K04630]
* 101348142: guanine nucleotide-binding protein G(s) subunit alpha [K04632]
* GNAS (101361837): guanine nucleotide-binding protein G(s) subunit alpha [K04632]
* GNAL (101346169): guanine nucleotide-binding protein G(olf) subunit alpha [K04633]
* ITPR1 (101346534): inositol 1,4,5-trisphosphate receptor type 1 [K04958]
* ITPR2 (101356404): inositol 1,4,5-trisphosphate receptor type 2 [K04959]
* ITPR3 (101354392): inositol 1,4,5-trisphosphate receptor type 3 [K04960]
* RYR3 (101347686): ryanodine receptor 3 [K04963]
* SLC6A3 (101341243): sodium-dependent dopamine transporter [K05036]
* UCHL1 (101353430): ubiquitin carboxyl-terminal hydrolase L1 [K05611; EC 3.4.19.12]
* NFE2L2 (101356462): nuclear factor erythroid 2-related factor 2 isoform X2 [K05638]
* PARK7 (101357070): protein DJ-1 [K05687; EC 3.5.1.124]
* PINK1 (101344541): serine/threonine-protein kinase PINK1, mitochondrial [K05688; EC 2.7.11.1]
* VDAC1 (101351096): voltage-dependent anion-selective channel protein 1 [K05862]
* SLC25A5 (101341492): ADP/ATP translocase 2 [K05863]
* SLC25A31 (101350620): ADP/ATP translocase 4 [K05863]
* SLC25A6 (101351885): ADP/ATP translocase 3 [K05863]
* SLC25A4 (101354695): ADP/ATP translocase 1 [K05863]
* MFN2 (101360670): mitofusin-2 [K06030; EC 3.6.5.-]
* ADRM1 (101346449): proteasomal ubiquitin receptor ADRM1 isoform X1 [K06691]
* PSMD9 (101355804): 26S proteasome non-ATPase regulatory subunit 9 [K06693]
* TUBA8 (101341590): tubulin alpha-8 chain [K07374]
* 101343251: tubulin alpha-1D chain-like [K07374]
* 101350966: tubulin alpha-4A chain [K07374]
* 101353946: tubulin alpha-3 chain-like [K07374]
* TUBA1A (101354297): tubulin alpha-1A chain isoform X2 [K07374]
* 101354459: tubulin alpha-3 chain [K07374]
* 101354547: tubulin alpha-1C chain [K07374]
* 101354885: tubulin alpha-1A chain-like [K07374]
* TUBAL3 (101359819): LOW QUALITY PROTEIN: tubulin alpha chain-like 3 [K07374]
* 101340765: tubulin beta-2A chain [K07375]
* TUBB (101341456): tubulin beta chain [K07375]
* TUBB6 (101346852): tubulin beta-6 chain [K07375]
* TUBB4B (101347734): tubulin beta-4B chain [K07375]
* 101351152: tubulin beta-3 chain [K07375]
* TUBB4A (101352976): tubulin beta-4A chain [K07375]
* TUBB1 (101361577): tubulin beta-1 chain [K07375]
* 101362075: tubulin beta-2B chain [K07375]
* ADCY5 (101346041): adenylate cyclase 5 [K08045; EC 4.6.1.1]
* SLC18A1 (101346156): LOW QUALITY PROTEIN: chromaffin granule amine transporter [K08155]
* SLC18A2 (101351670): synaptic vesicular amine transporter isoform X1 [K08155]
* HTRA2 (101344176): HtrA serine peptidase 2 [K08669; EC 3.4.21.108]
* 101340375: cytochrome c [K08738]
* 101351271: cytochrome c-like [K08738]
* 101354940: LOW QUALITY PROTEIN: cytochrome c-like [K08738]
* 101355182: LOW QUALITY PROTEIN: cytochrome c, testis-specific-like [K08738]
* LRRK2 (101360352): leucine-rich repeat serine/threonine-protein kinase 2 [K08844; EC 2.7.11.1]
* ERN1 (101352446): serine/threonine-protein kinase/endoribonuclease IRE1 [K08852; EC 2.7.11.1, 3.1.26.-]
* EIF2AK3 (101342812): eukaryotic translation initiation factor 2-alpha kinase 3 isoform X1 [K08860; EC 2.7.11.1]
* XBP1 (101354466): LOW QUALITY PROTEIN: X-box-binding protein 1 [K09027]
* ATF6 (101353266): cyclic AMP-dependent transcription factor ATF-6 alpha isoform X1 [K09054]
* TRAP1 (101343849): TNF receptor-associated protein 1 [K09488]
* HSPA5 (101340706): 78 kDa glucose-regulated protein [K09490; EC 5.6.1.10]
* PPIF (101361632): peptidyl-prolyl cis-trans isomerase F, mitochondrial [K09565; EC 5.2.1.8]
* KIF5B (101345488): kinesin-1 heavy chain isoform X1 [K10396; EC 5.6.1.3]
* KIF5C (101348254): kinesin heavy chain isoform X1 [K10396; EC 5.6.1.3]
* KIF5A (101359636): kinesin heavy chain isoform X1 [K10396; EC 5.6.1.3]
* KLC3 (101353832): kinesin light chain 3 isoform X1 [K10407]
* KLC2 (101355466): kinesin light chain 2 [K10407]
* KLC1 (101357555): kinesin light chain 1 isoform X3 [K10407]
* KLC4 (101357978): kinesin light chain 4 [K10407]
* KEAP1 (101356221): kelch-like ECH-associated protein 1 [K10456]
* UBE2G1 (101353396): ubiquitin-conjugating enzyme E2 G1 [K10575; EC 2.3.2.23]
* UBE2J1 (101349069): ubiquitin-conjugating enzyme E2 J1 [K10578; EC 2.3.2.23]
* UBA7 (101360714): ubiquitin-like modifier-activating enzyme 7 [K10698; EC 6.2.1.45]
* SEM1 (101359313): 26S proteasome complex subunit SEM1 [K10881]
* NDUFB11 (101355955): NADH dehydrogenase [ubiquinone] 1 beta subcomplex subunit 11, mitochondrial [K11351]
* NDUFA12 (101343020): NADH dehydrogenase [ubiquinone] 1 alpha subcomplex subunit 12 isoform X1 [K11352]
* NDUFA13 (111822042): LOW QUALITY PROTEIN: NADH dehydrogenase [ubiquinone] 1 alpha subcomplex subunit 13 [K11353]
* SLC39A1 (101344754): zinc transporter ZIP1 [K14709]
* SLC39A3 (101347344): zinc transporter ZIP3 [K14709]
* SLC39A2 (101355574): zinc transporter ZIP2 [K14709]
* SLC39A4 (101351894): zinc transporter ZIP4 [K14710]
* SLC39A5 (101351072): zinc transporter ZIP5 [K14711]
* SLC39A6 (101342015): zinc transporter ZIP6 [K14712]
* SLC39A7 (101349343): zinc transporter SLC39A7 [K14713]
* SLC39A8 (101351603): zinc transporter ZIP8 [K14714]
* SLC39A9 (101361322): zinc transporter ZIP9 isoform X1 [K14715]
* SLC39A10 (101356219): zinc transporter ZIP10 isoform X1 [K14716]
* SLC39A11 (101359446): zinc transporter ZIP11 [K14717]
* SLC39A12 (101349709): zinc transporter ZIP12 isoform X1 [K14718]
* SLC39A13 (101352827): zinc transporter ZIP13 isoform X1 [K14719]
* SLC39A14 (101360340): zinc transporter ZIP14 [K14720]
* VDAC2 (101346677): voltage-dependent anion-selective channel protein 2 [K15040]
* VDAC3 (101351954): voltage-dependent anion-selective channel protein 3 isoform X1 [K15041]
* DUSP1 (101352955): dual specificity protein phosphatase 1 [K21278; EC 3.1.3.16, 3.1.3.48]
* MFN1 (101348530): mitofusin 1 [K21356; EC 3.6.5.-]
* SLC11A2 (101340601): natural resistance-associated macrophage protein 2 isoform X1 [K21398]
